Cysteine biosynthesis in Malaciobacter mytili LMG 24559

Genome GCF_003346775.1 (Campylobacterota); 5 of 8 orthologous groups present.

- CysN, Sulfate adenylyltransferase large subunit (COG2895; EC 2.7.7.4): AMYT_RS13710 (WP_114843081.1, 469 aa)
- CysH, Phosphoadenylyl sulfate (PAPS) reductase (COG0175; EC 1.8.4.8): AMYT_RS13700 (WP_114843079.1, 232 aa), AMYT_RS13705 (WP_114843080.1, 302 aa), AMYT_RS14085 (WP_114843251.1, 609 aa)
- CysI, Sulfite reductase beta subunit (hemoprotein) (COG0155; EC 1.8.1.2): AMYT_RS11760 (WP_114842716.1, 519 aa), AMYT_RS13715 (WP_114843082.1, 360 aa)
- CysE, Serine acetyltransferase (COG1045; EC 2.3.1.30): AMYT_RS08675 (WP_114842156.1, 245 aa)
- CysK, Cysteine synthase (COG0031; EC 2.5.1.47): AMYT_RS13690 (WP_114843077.1, 310 aa)
Not found in this genome: MET3 (COG2046), CysC (COG0529), CysJ (COG0369)
